Organism: Xenopus tropicalis

Inferred computationally, by protein orthology, from the curated human pathway; names of forms and residue numbers follow that pathway's proteins.

Steps in order:

(1) Binding of Gbeta/gamma to GIRK/Kir3 channels
Reaction: GABA B receptor G-protein beta-gamma complex + Kir heterotetramers → GABA B receptor G-protein beta-gamma and Kir3 channel complex
Location: plasma membrane
Enzyme or catalyst: GABBR1:GABBR2:GABA, G protein-coupled GABA receptor activity
Where:
  GABA B receptor G-protein beta-gamma complex = complex of G-protein beta-gamma complex, GABBR1:GABBR2:GABA
  G-protein beta-gamma complex = complex of G-protein gamma subunit, GNB
  G-protein gamma subunit = any of GNG3, GNG4, GNG7, GNGT2, GNG10, gngt1, GNG12
  GNB = any of GNB1, GNB3, GNB4, Homologues of GNB5
  Homologues of GNB5 = any of GNB5
  GABBR1:GABBR2:GABA = complex of GABBR1:GABBR2, GABA
  GABBR1:GABBR2 = complex of GABBR1, GABBR2
  GABA = gamma-aminobutyric acid zwitterion
  Kir heterotetramers = any of Kir2.1:Kirx.x heterotetramer, Kir3 heterotetramer, Kir4.1:Kir5.1 heterotetramer, Kir4.2:Kir5.1 heterotetramer
  Kir2.1:Kirx.x heterotetramer = complex of 2 KCNJ2, 2 Kirx.x that interacts with Kir2.1
  Kirx.x that interacts with Kir2.1 = any of KCNJ10, KCNJ12, KCNJ4, KCNJ16
  Kir3 heterotetramer = complex of 4 Kir3.x channels
  Kir3.x channels = any of KCNJ3, KCNJ6, KCNJ5
  Kir4.1:Kir5.1 heterotetramer = complex of 2 KCNJ10, 2 KCNJ16
  Kir4.2:Kir5.1 heterotetramer = complex of 2 KCNJ15, 2 KCNJ16
  GABA B receptor G-protein beta-gamma and Kir3 channel complex = complex of GABA B receptor G-protein beta-gamma complex, Kir heterotetramers
References, PMID: 20655490
Follows, from another pathway: GABAB heterodimeric receptor binds GABA
Next: step 2

(2) Activation of GIRK/Kir3 Channels
Reaction: K+ [cytosol] → K+ [extracellular region]
Enzyme or catalyst: GABA B receptor G-protein beta-gamma and Kir3 channel complex [plasma membrane], G-protein activated inward rectifier potassium channel activity (active unit: Kir heterotetramers)
References, PMID: 17185339

Members (22): A0A6I8PNV7, gabbr1, gabbr2, gnb1, gnb3, gnb4, gnb5, gng10, gng12, gng3, gng4, gng7, gngt1, kcnj10, kcnj12, kcnj15, kcnj16, kcnj2, kcnj3, kcnj4, kcnj5, kcnj6

Pathway: Inhibition of voltage gated Ca2+ channels via Gbeta/gamma subunits
Reactome R-XTR-997272

Parent pathway: Activation of GABAB receptors

References, PMID: 20655490, 20655481